Protein translocation > endoplasmic reticulum > GET post-translational insertion system
Trifolium pratense, MapMan bin assignment (PLAZA 5.0)

Identifier: 23.3.2
Parent bin: Protein translocation > endoplasmic reticulum
Child terms with annotated genes: Protein translocation > endoplasmic reticulum > GET post-translational insertion system > component GET3 (1); Protein translocation > endoplasmic reticulum > GET post-translational insertion system > component GET1 (2); Protein translocation > endoplasmic reticulum > GET post-translational insertion system > GET4-GET5 scaffold subcomplex (3)

Protein translocation > endoplasmic reticulum > GET post-translational insertion system > component GET3 (1):
TPR.G17600

Protein translocation > endoplasmic reticulum > GET post-translational insertion system > component GET1 (2):
- TPR.G21990
- TPR.G33861

Protein translocation > endoplasmic reticulum > GET post-translational insertion system > GET4-GET5 scaffold subcomplex (3):
TPR.G25796, TPR.G1770, TPR.G1830
